Organism: Physcomitrium patens
Source: MapMan bin assignment (MapMan 3, cosmoss V1.6)

Genes assigned to this bin (6):
Pp1s206_97V6.1, Pp1s206_92V6.1, Pp1s29_234V6.1, Pp1s335_22V6.1, Pp1s187_30V6.1, Pp1s29_226V6.1

MapMan bin: polyamine metabolism > synthesis > SAM decarboxylase
Identifier: 22.1.2
Parent bin: polyamine metabolism > synthesis
